A KEGG organism pathway
Organism: Richelia sinica (Prokaryotes > Bacteria > Cyanobacteriota > Richelia)
Derived from the reference map by orthology, which does not show that the pathway is active here.
Only part of this genome's gene assignments is listed here.

Genes
  B6N60_00667: chaperone protein dnaK2 [K04043]
  B6N60_03233: chaperone protein DnaK 1 [K04043]
  B6N60_03564: heat shock protein Hsp70 [K04043]
  B6N60_04734: chaperone protein DnaK 4 [K04043]
  B6N60_02765: 60 kDa chaperonin 1 [K04077; EC 5.6.1.7]
  B6N60_02827: 60 kDa chaperonin 2 [K04077; EC 5.6.1.7]
  B6N60_04431: ATP-binding region, ATPase domain protein [K04079]

Name of this pathway: Integrated stress response (ISR) signaling pathway - Richelia sinica
KEGG pathway rsin04156
Class: Cellular Processes > Cell growth and death
